One subsystem of AGORA2 Collinsella aerofaciens ERR1022282, a genome-scale metabolic model of Collinsella aerofaciens ERR1022282, version 2.01: 18 reactions and 5 genes.

reaction | equation | compartment | EC | gene rule | PMID
Hydrolysis of L-alanyl-L-aspartate | L-alanyl-L-aspartate + H2O <=> L-alanine + L-aspartate | cytosol | 3.4.11.23 | (ERR1022282.contigs.RAST.CDS.163 or ERR1022282.contigs.RAST.CDS.533) or (ERR1022282.contigs.RAST.CDS.1010 or ERR1022282.contigs.RAST.CDS.1196) or ERR1022282.contigs.RAST.CDS.700 | -
Hydrolysis of L-alanyl-L-glutamine | L-alanyl-L-glutamine + H2O <=> L-alanine + L-glutamine | cytosol | 3.4.11.23 | (ERR1022282.contigs.RAST.CDS.163 or ERR1022282.contigs.RAST.CDS.533) or (ERR1022282.contigs.RAST.CDS.1196 or ERR1022282.contigs.RAST.CDS.1010) or ERR1022282.contigs.RAST.CDS.700 | -
Hydrolysis of L-alanyl-L-glutamate | L-alanyl-L-glutamate + H2O <=> L-alanine + L-glutamate | cytosol | 3.4.11.23 | (ERR1022282.contigs.RAST.CDS.533 or ERR1022282.contigs.RAST.CDS.163) or (ERR1022282.contigs.RAST.CDS.1196 or ERR1022282.contigs.RAST.CDS.1010) or ERR1022282.contigs.RAST.CDS.700 | -
Hydrolysis of L-alanylglycine | L-alanylglycine + H2O <=> L-alanine + Glycine | cytosol | 3.4.11.23 | (ERR1022282.contigs.RAST.CDS.163 or ERR1022282.contigs.RAST.CDS.533) or (ERR1022282.contigs.RAST.CDS.1010 or ERR1022282.contigs.RAST.CDS.1196) or ERR1022282.contigs.RAST.CDS.700 | -
Hydrolysis of L-alanyl-L-histidine | L-alanyl-L-histidine + H2O <=> L-alanine + L-histidine | cytosol | 3.4.11.23 | (ERR1022282.contigs.RAST.CDS.163 or ERR1022282.contigs.RAST.CDS.533) or (ERR1022282.contigs.RAST.CDS.1196 or ERR1022282.contigs.RAST.CDS.1010) or ERR1022282.contigs.RAST.CDS.700 | -
Hydrolysis of L-alanyl-L-leucine | L-alanyl-L-leucine + H2O <=> L-alanine + L-leucine | cytosol | 3.4.11.23 | (ERR1022282.contigs.RAST.CDS.533 or ERR1022282.contigs.RAST.CDS.163) or (ERR1022282.contigs.RAST.CDS.1010 or ERR1022282.contigs.RAST.CDS.1196) or ERR1022282.contigs.RAST.CDS.700 | -
Hydrolysis of L-alanyl-L-threonine | L-alanyl-L-threonine + H2O <=> L-alanine + L-threonine | cytosol | 3.4.11.23 | (ERR1022282.contigs.RAST.CDS.163 or ERR1022282.contigs.RAST.CDS.533) or (ERR1022282.contigs.RAST.CDS.1196 or ERR1022282.contigs.RAST.CDS.1010) or ERR1022282.contigs.RAST.CDS.700 | -
Hydrolysis of L-methionyl-L-alanine | H2O + L-methionyl-L-alanine <=> L-alanine + L-methionine | cytosol | 3.4.11.23 | (ERR1022282.contigs.RAST.CDS.533 or ERR1022282.contigs.RAST.CDS.163) or (ERR1022282.contigs.RAST.CDS.1196 or ERR1022282.contigs.RAST.CDS.1010) or ERR1022282.contigs.RAST.CDS.700 | -
Hydrolysis of Glycyl-L-methionine | Glycyl-L-methionine + H2O <=> Glycine + L-methionine | cytosol | 3.4.11.23 | (ERR1022282.contigs.RAST.CDS.163 or ERR1022282.contigs.RAST.CDS.533) or (ERR1022282.contigs.RAST.CDS.1196 or ERR1022282.contigs.RAST.CDS.1010) or ERR1022282.contigs.RAST.CDS.700 | -
Hydrolysis of Glycyl-L-asparagine | Glycyl-L-asparagine + H2O <=> L-asparagine + Glycine | cytosol | 3.4.11.23 | (ERR1022282.contigs.RAST.CDS.163 or ERR1022282.contigs.RAST.CDS.533) or (ERR1022282.contigs.RAST.CDS.1196 or ERR1022282.contigs.RAST.CDS.1010) or ERR1022282.contigs.RAST.CDS.700 | -
Hydrolysis of Glycyl-L-aspartate | Glycyl-L-aspartate + H2O <=> L-aspartate + Glycine | cytosol | 3.4.11.23 | (ERR1022282.contigs.RAST.CDS.533 or ERR1022282.contigs.RAST.CDS.163) or (ERR1022282.contigs.RAST.CDS.1010 or ERR1022282.contigs.RAST.CDS.1196) or ERR1022282.contigs.RAST.CDS.700 | -
Hydrolysis of Glycyl-L-glutamine | Glycyl-L-glutamine + H2O <=> L-glutamine + Glycine | cytosol | 3.4.11.23 | (ERR1022282.contigs.RAST.CDS.163 or ERR1022282.contigs.RAST.CDS.533) or (ERR1022282.contigs.RAST.CDS.1010 or ERR1022282.contigs.RAST.CDS.1196) or ERR1022282.contigs.RAST.CDS.700 | -
Hydrolysis of Glycyl-L-glutamate | Glycyl-L-glutamate + H2O <=> L-glutamate + Glycine | cytosol | 3.4.11.23 | (ERR1022282.contigs.RAST.CDS.533 or ERR1022282.contigs.RAST.CDS.163) or (ERR1022282.contigs.RAST.CDS.1196 or ERR1022282.contigs.RAST.CDS.1010) or ERR1022282.contigs.RAST.CDS.700 | -
Hydrolysis of Glycylleucine | Glycylleucine + H2O <=> Glycine + L-leucine | cytosol | 3.4.11.2 | (ERR1022282.contigs.RAST.CDS.163 or ERR1022282.contigs.RAST.CDS.533) or (ERR1022282.contigs.RAST.CDS.1196 or ERR1022282.contigs.RAST.CDS.1010) or ERR1022282.contigs.RAST.CDS.700 | -
Hydrolysis of Glycylphenylalanine | Glycylphenylalanine + H2O <=> Glycine + L-phenylalanine | cytosol | 3.4.11.2 | (ERR1022282.contigs.RAST.CDS.533 or ERR1022282.contigs.RAST.CDS.163) or (ERR1022282.contigs.RAST.CDS.1010 or ERR1022282.contigs.RAST.CDS.1196) or ERR1022282.contigs.RAST.CDS.700 | -
Hydrolysis of Prolylglycine | Glycylproline + H2O <=> Glycine + L-proline | cytosol | 3.4.13.18 | (ERR1022282.contigs.RAST.CDS.533 or ERR1022282.contigs.RAST.CDS.163) or (ERR1022282.contigs.RAST.CDS.1010 or ERR1022282.contigs.RAST.CDS.1196) or ERR1022282.contigs.RAST.CDS.700 | -
Hydrolysis of Glycyl-L-tyrosine | Glycyl-L-tyrosine + H2O <=> Glycine + L-tyrosine | cytosol | 3.4.11.23 | (ERR1022282.contigs.RAST.CDS.163 or ERR1022282.contigs.RAST.CDS.533) or (ERR1022282.contigs.RAST.CDS.1010 or ERR1022282.contigs.RAST.CDS.1196) or ERR1022282.contigs.RAST.CDS.700 | -
Gly-Cys aminopeptidase | Gly-Cys + H2O => L-cysteine + Glycine | cytosol | - | (ERR1022282.contigs.RAST.CDS.163 or ERR1022282.contigs.RAST.CDS.533) or (ERR1022282.contigs.RAST.CDS.1196 or ERR1022282.contigs.RAST.CDS.1010) or ERR1022282.contigs.RAST.CDS.700 | -

Genes: ERR1022282.contigs.RAST.CDS.163, ERR1022282.contigs.RAST.CDS.533, ERR1022282.contigs.RAST.CDS.1010, ERR1022282.contigs.RAST.CDS.1196, ERR1022282.contigs.RAST.CDS.700

Subsystem: Peptide metabolism